Organism: Fusarium euwallaceae. Proteins placed by automatic annotation (unreviewed entries).

Sub-pathway: L-valine from pyruvate
Step 1 of 4: acetolactate synthase (EC 2.2.1.6). Genes: BHE90_013882 (A0A430L7I5), BHE90_005362 (A0A430LWN8)
  2 pyruvate + H(+) = (2S)-2-acetolactate + CO2 [RHEA:25249]
Step 2 of 4: ketol-acid reductoisomerase (NADP(+)) (EC 1.1.1.86); ketol-acid reductoisomerase [NAD(P)(+)] (EC 1.1.1.383). Genes: BHE90_016124 (A0A430L195)
  (2R)-2,3-dihydroxy-3-methylbutanoate + NADP(+) = (2S)-2-acetolactate + NADPH + H(+) [RHEA:22068]
  (2R,3R)-2,3-dihydroxy-3-methylpentanoate + NADP(+) = (S)-2-ethyl-2-hydroxy-3-oxobutanoate + NADPH + H(+) [RHEA:13493]
Step 3 of 4: dihydroxy-acid dehydratase (EC 4.2.1.9). Genes: BHE90_012213 (A0A430LCA7)
  (2R)-2,3-dihydroxy-3-methylbutanoate = 3-methyl-2-oxobutanoate + H2O [RHEA:24809]
  (2R,3R)-2,3-dihydroxy-3-methylpentanoate = (S)-3-methyl-2-oxopentanoate + H2O [RHEA:27694]
Step 3 of 4: dihydroxy-acid dehydratase (EC 4.2.1.9). Genes: BHE90_009679 (A0A430LJ99)
  (2R,3R)-2,3-dihydroxy-3-methylpentanoate = (S)-3-methyl-2-oxopentanoate + H2O [RHEA:27694]
  (2R)-2,3-dihydroxy-3-methylbutanoate = 3-methyl-2-oxobutanoate + H2O [RHEA:24809]

Not placed at a step:
Other members. Genes: BHE90_002075 (A0A430M633)

Pathway: L-valine biosynthesis (amino-acid biosynthesis) in Fusarium euwallaceae.
